Organism: Erigeron canadensis
Source: MapMan bin assignment (PLAZA 5.0)

Genes assigned to this bin (1):
- ECA236G1321

MapMan bin: Carbohydrate metabolism > nucleotide sugar biosynthesis > GDP-D-mannose biosynthesis > GDP-D-mannose pyrophosphohydrolase (NUDT9)
Identifier: 3.13.1.3
Parent bin: Carbohydrate metabolism > nucleotide sugar biosynthesis > GDP-D-mannose biosynthesis
